Polyketide sugar unit biosynthesis - Acididesulfobacillus acetoxydans
KEGG pathway aacx00523
Organism: Acididesulfobacillus acetoxydans (Prokaryotes > Bacteria > Clostridia > Acididesulfobacillus)
The steps and any description are KEGG's general ones. This genome's genes are matched to them by orthology.
Class: Metabolism > Metabolism of terpenoids and polyketides

dTDP-L-Rha biosynthesis, Glc-1P => dTDP-L-Rha (module M00793, complete in this genome):
Step 1: D-Glucose 1-phosphate => dTDP-glucose. dTTP + D-Glucose 1-phosphate <=> Diphosphate + dTDP-glucose (R02328, EC 2.7.7.24). Catalysed by glucose-1-phosphate thymidylyltransferase: DEACI_3948.
Step 2: dTDP-glucose => dTDP-4-oxo-6-deoxy-D-glucose. dTDP-glucose <=> dTDP-4-oxo-6-deoxy-D-glucose + H2O (R06513, EC 4.2.1.46). Catalysed by dTDP-glucose 4,6-dehydratase: DEACI_3949.
Step 3: dTDP-4-oxo-6-deoxy-D-glucose <=> dTDP-4-dehydro-beta-L-rhamnose (R06514, EC 5.1.3.13). Catalysed by dTDP-4-dehydrorhamnose 3,5-epimerase: DEACI_3947.
Step 4: dTDP-4-dehydro-beta-L-rhamnose => dTDP-L-rhamnose. dTDP-L-rhamnose + NADP+ <=> dTDP-4-dehydro-beta-L-rhamnose + NADPH + H+ (R02777, EC 1.1.1.133). Catalysed by dTDP-4-dehydrorhamnose reductase: DEACI_3950, DEACI_0635, DEACI_0643, DEACI_0750, DEACI_0990.

Compounds on the reference map, across all species:
D-Glucose 1-phosphate; dTDP-4-dehydro-beta-L-rhamnose; dTDP-glucose; dTDP-6-deoxy-beta-L-talose; dTDP-L-rhamnose; dTDP-4-amino-4,6-dideoxy-D-glucose; dTDP-D-glucuronate; dTDP-3,4-dioxo-2,6-dideoxy-D-glucose; dTDP-D-fucose; dTDP-4-dimethylamino-4,6-dideoxy-5-C-methyl-D-allose; dTDP-4-oxo-5-C-methyl-L-rhamnose; dTDP-4-amino-4,6-dideoxy-5-C-methyl-D-allose; dTDP-4-oxo-6-deoxy-D-glucose; dTDP-3-oxo-6-deoxy-D-glucose; dTDP-3-oxo-4,6-dideoxy-D-glucose; dTDP-3-amino-3,4,6-trideoxy-D-glucose; dTDP-D-desosamine; dTDP-6-deoxy-D-allose; dTDP-3-methyl-4-oxo-2,6-dideoxy-L-allose; dTDP-L-mycarose; Maltol; dTDP-L-megosamine; dTDP-L-olivose; dTDP-L-oleandrose; dTDP-4-oxo-2,6-dideoxy-D-glucose; dTDP-3-amino-3,6-dideoxy-D-glucose; dTDP-4-oxo-6-deoxy-D-allose; dTDP-4-oxo-2,6-dideoxy-L-mannose; dTDP-4-oxo-2,6-dideoxy-D-allose; dTDP-D-mycaminose; dTDP-3-amino-2,3,6-trideoxy-4-keto-D-glucose; dTDP-5-dimethyl-L-lyxose; dTDP-3-oxo-2,6-dideoxy-D-glucose; dTDP-2,6-dideoxy-D-kanosamine; dTDP-D-angolosamine; dTDP-4-oxo-2,3,6-trideoxy-D-glucose; dTDP-4-amino-2,3,4,6-tetradeoxy-D-glucose; dTDP-D-forosamine; dTDP-3-methyl-4-oxo-2,6-dideoxy-D-glucose; dTDP-3-amino-3,6-dideoxy-alpha-D-galactopyranose; dTDP-3-dimethylamino-3,6-dideoxy-alpha-D-galactopyranose; dTDP-3-dehydro-6-deoxy-alpha-D-galactopyranose; dTDP-3-acetamido-3,6-dideoxy-alpha-D-galactopyranose; dTDP-alpha-D-fucofuranose; dTDP-3-O-methyl-4-oxo-2,6-dideoxy-L-mannose; dTDP-3-N,N-dimethylamino-2,3,6-trideoxy-4-keto-D-glucose; dTDP-3-N,N-dimethylamino-4-oxo-2,3,6-trideoxy-L-allose; dTDP-4-hydroxyamino-4,6-dideoxy-alpha-D-glucose; dTDP-4-deoxy-4-thio-alpha-D-digitoxose; dTDP-3-O-methyl-beta-L-rhamnose; dTDP-4-oxo-alpha-D-xylose; dTDP-4-oxo-2-deoxy-alpha-D-pentos-2-ene; dTDP-4-oxo-2-deoxy-beta-L-xylose; dTDP-4-amino-2,4-dideoxy-beta-L-xylose; dTDP-4-methylamino-2,4-dideoxy-beta-L-xylose; dTDP-4-ethylamino-3-O-methyl-2,4-dideoxy-L-threo-pentopyranose; dTDP-3-methyl-4-oxo-alpha-D-ribopyranose; dTDP-madurosamine

Modules complete in this genome:
  dTDP-L-Rha biosynthesis, Glc-1P => dTDP-L-Rha (M00793)

Related pathways:
  Novobiocin biosynthesis; Amino sugar and nucleotide sugar metabolism; Streptomycin biosynthesis
